# Zfp707
Organism: Mus musculus (translated from human by orthology)
Evidence: text mining, prediction, high-throughput screens or automatic expansion of pathway diagrams; not curated as such by hand
Identifier: A0A2R8W6H0

Text-mined or predicted regulation:
Transcription factors without a cited paper, each regulates transcription of Zfp707: Cebpa, E2f1, E2f4, Egr1, Ets1, Foxa1, Gata3, Hnf4a, Tfap2c [PAZAR, DoRothEA confidence D]